Organism: Micrurus fulvius. Proteins placed by automatic annotation (unreviewed entries).

Member: deoxyhypusine monooxygenase (EC 1.14.99.29). Genes: DOHH (A0A0F7Z245)
  [eIF5A protein]-deoxyhypusine + AH2 + O2 = [eIF5A protein]-hypusine + A + H2O [RHEA:14101]

Pathway: eIF5A hypusination (protein modification) in Micrurus fulvius.
